Target: Cdkn2d
Organism: Mus musculus (translated from human by orthology)
Evidence: text mining, prediction, high-throughput screens or automatic expansion of pathway diagrams; not curated as such by hand
Identifier: Q60773
Protein name: Cyclin-dependent kinase 4 inhibitor D

Text-mined or predicted regulation:
Msx1 (Homeobox protein MSX-1) induces transcription of Cdkn2d [GEREDB; PMID 12941628]
Transcription factors without a cited paper, each regulates transcription of Cdkn2d: E2f4 [ENCODE-proximal, PAZAR, DoRothEA confidence D]; Egr1, Ets1, Fos, Foxa1, Foxp1, Rara, Tfap2c [PAZAR, DoRothEA confidence D]; Myc, Rfx5 [ENCODE-proximal]